# RNA processing > RNA 5'-end capping > mRNA capping enzyme

Organism: Secale cereale
Source: MapMan bin assignment (PLAZA 5.0)

Genes assigned to this bin (3):
- GWHGASIY005911
- GWHGASIY005915
- GWHGASIY019028

Identifier: 16.1.1
Parent bin: RNA processing > RNA 5'-end capping
